GPCRs, class B secretin-like
Bos taurus pathway, WikiPathways WP334
This pathway was inferred from Homo sapiens pathway WP334.gpml (WP334_r141529) with a 95.0% conversion rate.
Classified as: G protein mediated signaling pathway

This pathway was created using the GPCRDB (Horn et al., 1998), (originally at the CMBI). The groupings are based on the GPCR phylogenetic tree available from the GPCRDB and the training sets used by Karchin et al. (Bioinformatics, 2002, pg. 147-159). The labels indicate children and grandchildren of the various classes of GPCRs as described by these references.

Interactions (the order is not curated; it follows the arrows of the diagram):
1. Calcitonin -> (CALCR, CALCRL)
2. Growth hormone-releasing hormone -> GHRHR
3. Diuretic hormone EMR1 -> (ADGRE5, ADGRE1, EMR2 (LOC100299045))
4. Parathyroid hormone -> (PTH2R, PTH1R)
5. Corticotropin releasing factor -> (CRHR1, CRHR2)
6. Latrophilin -> (ADGRL4, ADGRL3, ADGRL1, ADGRL2)
7. PACAP -> ADCYAP1R1
8. Gastric inhibitory peptide -> GIPR
9. Secretin -> SCTR
10. Glucagon -> (GCGR, GLP1R, GLP2R)
11. Vasoactive intestinal polypeptide -> (VIPR1, VIPR2)

Also drawn, without a connecting line: ADGRG2

Genes and proteins (23): ADGRL4, PTH2R, PTH1R, ADGRE5, GCGR, ADGRG2, GIPR, ADGRE1, CALCR, GHRHR, ADGRL3, CRHR1, SCTR, CRHR2, VIPR1, ADGRL1, ADGRL2, GLP1R, GLP2R, LOC100299045, ADCYAP1R1, VIPR2, CALCRL

Diagram labels: Class B orphan/other
References:
- Karchin R et al. (2002) Classifying G-protein coupled receptors with support vector machines. Bioinformatics. PMID 11836223
- Horn F et al. (1998) GPCRDB: an information system for G protein-coupled receptors. Nucleic Acids Res. PMID 9399852